Biotin biosynthesis in Stenotrophomonas terrae

Class: Cofactor biosynthesis. Proteins placed by automatic annotation (unreviewed entries).

Sub-pathway: 7,8-diaminononanoate from 8-amino-7-oxononanoate (SAM route)
Step 1 of 1: adenosylmethionine--8-amino-7-oxononanoate transaminase (EC 2.6.1.62). Genes: bioA (ABB27_01705, A0A0R0CRC4)
  (8S)-8-amino-7-oxononanoate + S-adenosyl-L-methionine = S-adenosyl-4-methylsulfanyl-2-oxobutanoate + (7R,8S)-7,8-diammoniononanoate [RHEA:16861]

Sub-pathway: biotin from 7,8-diaminononanoate
Step 1 of 2: dethiobiotin synthase (EC 6.3.3.3). Genes: bioD (ABB27_01700, A0A0R0D1R5)
  (7R,8S)-7,8-diammoniononanoate + CO2 + ATP = (4R,5S)-dethiobiotin + ADP + phosphate + 3 H(+) [RHEA:15805]
  (7R,8S)-8-amino-7-(carboxyamino)nonanoate + ATP = (4R,5S)-dethiobiotin + ADP + phosphate + H(+) [RHEA:63684]
Step 2 of 2: biotin synthase (EC 2.8.1.6). Genes: bioB (ABB27_09360, A0A0R0CCW6)
  (4R,5S)-dethiobiotin + (sulfur carrier)-SH + 2 reduced [2Fe-2S]-[ferredoxin] + 2 S-adenosyl-L-methionine = (sulfur carrier)-H + biotin + 2 5'-deoxyadenosine + 2 L-methionine + 2 oxidized [2Fe-2S]-[ferredoxin] [RHEA:22060]

Not placed at a step:
Member: malonyl-[acyl-carrier protein] O-methyltransferase (EC 2.1.1.197). Genes: bioC (ABB27_09375, A0A0R0CCZ4)
  malonyl-[ACP] + S-adenosyl-L-methionine = malonyl-[ACP] methyl ester + S-adenosyl-L-homocysteine [RHEA:17105]
Member: 8-amino-7-oxononanoate synthase (EC 2.3.1.47). Genes: bioF (ABB27_09365, A0A0R0CCW8)
  6-carboxyhexanoyl-[ACP] + L-alanine + H(+) = (8S)-8-amino-7-oxononanoate + holo-[ACP] + CO2 [RHEA:42288]
Member: pimeloyl-[acyl-carrier protein] methyl ester esterase (EC 3.1.1.85). Genes: bioH (ABB27_09370, A0A0R0CNY1)
  6-carboxyhexanoyl-[ACP] methyl ester + H2O = 6-carboxyhexanoyl-[ACP] + methanol + H(+) [RHEA:42700]
